A KEGG organism pathway
Organism: Acetobacter pasteurianus IFO 3283-07 (Prokaryotes > Bacteria > Alphaproteobacteria > Acetobacter)
Projected from a reference pathway through KEGG orthologs, so not all of it need apply to this organism.

Reaction sequence 1
(1) 3-Phospho-D-glycerate => 3-Phosphonooxypyruvate. 3-Phospho-D-glycerate + NAD+ <=> 3-Phosphonooxypyruvate + NADH + H+ (R01513, EC 1.1.1.95). Catalysed by D-3-phosphoglycerate dehydrogenase / 2-oxoglutarate reductase: APA07_11910.
(2) 3-Phosphonooxypyruvate => O-Phospho-L-serine. O-Phospho-L-serine + 2-Oxoglutarate <=> 3-Phosphonooxypyruvate + L-Glutamate (R04173, EC 2.6.1.52). Catalysed by phosphoserine aminotransferase: APA07_00230.
(3) O-Phospho-L-serine => L-Serine. O-Phospho-L-serine + H2O <=> L-Serine + Orthophosphate (R00582, EC 3.1.3.3). Catalysed by phosphoserine phosphatase: APA07_19290.

Further reactions
Glycine => L-Serine. 5,10-Methylenetetrahydrofolate + Glycine + H2O <=> Tetrahydrofolate + L-Serine (R00945, EC 2.1.2.1). Catalysed by glycine hydroxymethyltransferase: APA07_19360.
D-Glycerate => 2-Phospho-D-glycerate. D-Glycerate + ATP <=> 2-Phospho-D-glycerate + ADP (R08572, EC 2.7.1.165). Catalysed by glycerate 2-kinase: APA07_00840, APA07_05700.
2-Phospho-D-glycerate <=> Phosphoenolpyruvate. 2-Phospho-D-glycerate <=> Phosphoenolpyruvate + H2O (R00658, EC 4.2.1.11). Catalysed by enolase 1/2/3: APA07_10980.
Phosphoenolpyruvate => Oxaloacetate. Orthophosphate + Oxaloacetate <=> H2O + Phosphoenolpyruvate + CO2 (R00345, EC 4.1.1.31). Catalysed by phosphoenolpyruvate carboxylase: APA07_16650.
Acetate <=> Acetyl phosphate. ATP + Acetate <=> ADP + Acetyl phosphate (R00315, EC 2.7.2.1). Catalysed by acetate kinase: APA07_14700.
Acetyl phosphate <=> Acetyl-CoA. Acetyl-CoA + Orthophosphate <=> CoA + Acetyl phosphate (R00230, EC 2.3.1.8). Catalysed by phosphate acetyltransferase: APA07_14710.
Acetate <=> Acetyl-CoA. ATP + Acetate + CoA <=> AMP + Diphosphate + Acetyl-CoA (R00235, EC 6.2.1.1). Catalysed by acetyl-CoA synthetase: APA07_03620, APA07_07080.
Glycerone phosphate <=> D-Fructose 1,6-bisphosphate. D-Fructose 1,6-bisphosphate <=> Glycerone phosphate + D-Glyceraldehyde 3-phosphate (R01068, EC 4.1.2.13). Catalysed by fructose-bisphosphate aldolase, class I: APA07_02600.
D-Fructose 1,6-bisphosphate => D-Fructose 6-phosphate. D-Fructose 1,6-bisphosphate + H2O <=> D-Fructose 6-phosphate + Orthophosphate (R00762, EC 3.1.3.11). Catalysed by fructose-1,6-bisphosphatase II / sedoheptulose-1,7-bisphosphatase: APA07_21350.
L-Serine => 5,10-Methylenetetrahydromethanopterin. L-Serine + 5,6,7,8-Tetrahydromethanopterin <=> 5,10-Methylenetetrahydromethanopterin + Glycine + H2O (R09099, EC 2.1.2.1). Catalysed by glycine hydroxymethyltransferase: APA07_19360.
2-Phospho-D-glycerate <=> 3-Phospho-D-glycerate (R01518, EC 5.4.2.12). Catalysed by 2,3-bisphosphoglycerate-independent phosphoglycerate mutase: APA07_09840.
Formate => CO2. Formate + NAD+ <=> H+ + CO2 + NADH (R00519, EC 1.17.1.9). Catalysed by formate dehydrogenase major subunit: APA07_14860; formate dehydrogenase iron-sulfur subunit: APA07_14850; formate dehydrogenase subunit gamma: APA07_14840.
Methylamine => Formaldehyde. Methylamine + H2O + 2 Amicyanin <=> Formaldehyde + Ammonia + 2 Reduced amicyanin + 2 H+ (R00606, EC 1.4.9.1). Catalysed by methylamine dehydrogenase light chain: APA07_04570; methylamine dehydrogenase heavy chain: APA07_04540.
S-(Hydroxymethyl)glutathione => S-Formylglutathione. S-(Hydroxymethyl)glutathione + NAD+ <=> S-Formylglutathione + NADH + H+ (R06983, EC 1.1.1.284). Catalysed by S-(hydroxymethyl)glutathione dehydrogenase / alcohol dehydrogenase: APA07_12700.
S-Formylglutathione => Formate. S-Formylglutathione + H2O <=> Formate + Glutathione (R00527, EC 3.1.2.12). Catalysed by S-formylglutathione hydrolase: APA07_10150.

Compounds on the reference map, across all species
CO2; Pyruvate; Acetyl-CoA; Acetate; Oxaloacetate; Glycine; Glyoxylate; Formate; L-Serine; Formaldehyde; Phosphoenolpyruvate; L-Tyrosine; D-Fructose 6-phosphate; Tetrahydrofolate; Glycerone phosphate; D-Glyceraldehyde 3-phosphate; Methanol; 5,10-Methylenetetrahydrofolate; (S)-Malate; Hydroxypyruvate; Glycerone; 3-Phospho-D-glycerate; D-Ribulose 5-phosphate; Methylamine; Acetyl phosphate; D-Xylulose 5-phosphate; CO; D-Glycerate; 2-Oxoadipate; D-Fructose 1,6-bisphosphate; Tyramine; Dimethylamine; Trimethylamine; Sulfoacetaldehyde; 2-Phospho-D-glycerate; Methanofuran; Coenzyme F420; Formylmethanofuran; O-Phospho-L-serine; S-Formylglutathione; N-Methyl-L-glutamate; Reduced coenzyme F420; Trimethylamine N-oxide; 5,6,7,8-Tetrahydromethanopterin; 5-Formyl-5,6,7,8-tetrahydromethanopterin; Methane; 3-Phosphonooxypyruvate; Coenzyme M; 2-(Methylthio)ethanesulfonate; 5,10-Methenyltetrahydromethanopterin; L-Malyl-CoA; 5,10-Methylenetetrahydromethanopterin; 5-Methyl-5,6,7,8-tetrahydromethanopterin; Coenzyme B; 5-Amino-6-(1-D-ribitylamino)uracil; Coenzyme M 7-mercaptoheptanoylthreonine-phosphate heterodisulfide; 3-Sulfopyruvate; D-arabino-Hex-3-ulose 6-phosphate; (2R)-O-Phospho-3-sulfolactate; (2R)-3-Sulfolactate; S-(Hydroxymethyl)glutathione; (R)-(Homo)2-citrate; 2-Oxopimelate; 2-Oxosuberate; 7-Oxoheptanoic acid; 7-Mercaptoheptanoic acid; 7-Mercaptoheptanoylthreonine; (-)-threo-Iso(homo)2-citrate; (R)-(Homo)3-citrate; (-)-threo-Iso(homo)3-citrate; 5-Methyl-H4SPT; Tetrahydrosarcinapterin; Coenzyme F420-3; Coenzyme F420-1; Coenzyme F420-0; 7,8-Didemethyl-8-hydroxy-5-deazariboflavin; (2S)-Lactyl-2-diphospho-5'-guanosine; (2S)-2-Phospholactate; cis-(Homo)2-aconitate; cis-(Homo)3-aconitate; gamma-Glutamyltyramine; (5-Formylfuran-3-yl)methyl phosphate; [5-(Aminomethyl)furan-3-yl]methyl phosphate; [5-(Aminomethyl)furan-3-yl]methyl diphosphate; (4-{4-[2-(gamma-L-Glutamylamino)ethyl]phenoxymethyl}furan-2-yl)methanamine; 5-Amino-5-(4-hydroxybenzyl)-6-(D-ribitylimino)-5,6-dihydrouracil; Dehydro coenzyme F420-0; Enolpyruvoyl-2-diphospho-5'-guanosine

Name of this pathway: Methane metabolism - Acetobacter pasteurianus IFO 3283-07
KEGG pathway apu00680
Class: Metabolism > Energy metabolism

Methane is metabolized principally by methanotrophs and methanogens in the global carbon cycle. Methanotrophs consume methane as the only source of carbon, while methanogens produce methane as a metabolic byproduct. Methylotrophs, which are microorganisms that can obtain energy for growth by oxidizing one-carbon compounds, such as methanol and methane, are situated between methanotrophs and methanogens. Methanogens can obtain energy for growth by converting a limited number of substrates to methane under anaerobic conditions. Three types of methanogenic pathways are known: CO2 to methane, methanol to methane, and acetate to methane. Methanogens use 2-mercaptoethanesulfonate (CoM; coenzyme M) as the terminal methyl carrier in methanogenesis and have four enzymes for CoM biosynthesis. Coenzyme B-Coenzyme M heterodisulfide reductase (Hdr), requiring for the final reaction steps of methanogenic pathway, is divided into two types: cytoplasmic HdrABC in most methanogens and membrane-bound HdrED in Methanosarcina species. In methanotrophs and methyltrophs methane is oxidized to form formaldehyde, which is at the diverging point for further oxidation to CO2 for energy source and assimilation for biosynthesis. There are three pathways that convert formaldehyde to C2 or C3 compounds: serine pathway, ribulose monophosphate pathway, and xylulose monophosphate pathway. The first two pathways are found in prokaryotes and the third is found in yeast. As a special case of methylotrophs, various amines can be used as carbon sources in trimethylamine metabolism.

Modules complete in this genome
Serine biosynthesis, glycerate-3P => serine (M00020)

Related pathways
Glycolysis / Gluconeogenesis; Pentose phosphate pathway; Glycine, serine and threonine metabolism; Lysine biosynthesis; Glyoxylate and dicarboxylate metabolism; Other carbon fixation pathways; Riboflavin metabolism; Folate biosynthesis; Nitrogen metabolism; Sulfur metabolism
